Protein export - Candidatus Xiphinematobacter sp. Idaho Grape
KEGG pathway xii03060
Organism: Candidatus Xiphinematobacter sp. Idaho Grape (Prokaryotes > Bacteria > Verrucomicrobiota > Xiphinematobacter)
The steps and any description are KEGG's general ones. This genome's genes are matched to them by orthology.
Class: Genetic Information Processing > Folding, sorting and degradation

[Genes]
  secY (AMD24_00509): Protein translocase subunit SecY [K03076]
  AMD24_00335: preprotein translocase subunit SecG [K03075]
  secD (AMD24_00082): Protein translocase subunit SecD [K12257]
  AMD24_00081: preprotein translocase subunit YajC [K03210]
  yidC (AMD24_00425): Membrane protein insertase YidC [K03217]
  secA (AMD24_00647): Protein translocase subunit SecA [K03070; EC 7.4.2.8]
  tatA (AMD24_00860): Sec-independent protein translocase protein TatA [K03116]
  tatC (AMD24_00555): Sec-independent protein translocase protein TatC [K03118]
  sipT (AMD24_00716): Signal peptidase I T [K03100; EC 3.4.21.89]
  lspA (AMD24_00843): Lipoprotein signal peptidase [K03101; EC 3.4.23.36]
